Type II secretion/Type IV pili in Chloracidobacterium thermophilum B

Genome GCF_000226295.1 (Acidobacteriota); 15 of 27 orthologous groups present.

- GspD, Type II/type III secretion systems/type IV pilus secretin GspD/PulD/PilQ/YscC/InvG/EscC/HrcC,GspD/ SctC family (COG1450): CABTHER_RS02140 (WP_081464642.1, 897 aa)
- GspE, Type II secretion system/type IV pilus assembly ATPase GspE/PulE/PilB (COG2804): CABTHER_RS02135 (WP_014098929.1, 533 aa), CABTHER_RS08325 (WP_014100180.1, 614 aa)
- GspF, Type II secretion system/type IV pilus membrane platform protein GspF/PulF/PilC (COG1459): CABTHER_RS02130 (WP_014098928.1, 405 aa), CABTHER_RS08335 (WP_014100182.1, 409 aa)
- GspL, Type II secretion system/type IV pilus alignment protein GspL/PulL/PilM (COG4972): CABTHER_RS07550 (WP_014100022.1, 359 aa)
- GspM, Type II secretion system/type IV pilus alignment protein GspM/PulM/PilN (COG3166): CABTHER_RS07545 (WP_041569148.1, 221 aa)
- GspO, Type II secretion system/type IV prepilin peptidase GspO/PulO/PilD (COG1989): CABTHER_RS17185 (WP_014099013.1, 410 aa)
- GspO, Type II secretion system/type IV prepilin peptidase GspO/PulO/PilD (COG2165): CABTHER_RS02145 (WP_014098931.1, 160 aa), CABTHER_RS02150 (WP_014098932.1, 151 aa), CABTHER_RS05200 (WP_187288422.1, 575 aa), CABTHER_RS05205 (WP_014099550.1, 262 aa), CABTHER_RS10135 (WP_081464841.1, 191 aa)
- ComE, Type II secretion system/DNA uptake membrane channel ComE/HofQ (COG4796): CABTHER_RS07530 (WP_187288354.1, 679 aa)
- PilO, Type II secretion system/type IV pilus alignment protein PilO (COG3167): CABTHER_RS05225 (WP_014099554.1, 265 aa), CABTHER_RS07540 (WP_081464784.1, 189 aa)
- FimV, Type IV pilus assembly protein FimV (COG3170): CABTHER_RS06140 (WP_014099741.1, 849 aa)
- PilE, Type IV pilus minor pilin/pseudopilin PilE (COG4968): CABTHER_RS02295 (WP_014098961.1, 183 aa)
- PilF, Type IV pilus assembly pilotin PilF, contains TPR repeats (COG3063): CABTHER_RS00870 (WP_014098688.1, 679 aa), CABTHER_RS01300 (WP_014098768.1, 653 aa), CABTHER_RS02725 (WP_014099043.1, 173 aa), CABTHER_RS03885 (WP_228374070.1, 732 aa), CABTHER_RS05655 (WP_014099641.1, 472 aa), CABTHER_RS06295 (WP_148263969.1, 545 aa), CABTHER_RS06480 (WP_014099807.1, 723 aa), CABTHER_RS06795 (WP_211431420.1, 368 aa), CABTHER_RS07175 (WP_081464763.1, 561 aa), CABTHER_RS09150 (WP_041569182.1, 445 aa), CABTHER_RS09405 (WP_014100400.1, 664 aa), CABTHER_RS14400 (WP_014101407.1, 1113 aa), CABTHER_RS15255 (WP_014098812.1, 1661 aa)
- PilJ, PilJ domain of type IV pilus chemoreceptor PilJ (COG6004): CABTHER_RS13805 (WP_081464958.1, 806 aa)
- PilT, Type IV pilus retraction ATPase PilT/PilU (COG2805): CABTHER_RS00335 (WP_014098587.1, 396 aa), CABTHER_RS02405 (WP_014098984.1, 414 aa), CABTHER_RS04050 (WP_014099316.1, 419 aa), CABTHER_RS08330 (WP_014100181.1, 389 aa), CABTHER_RS09770 (WP_014100476.1, 397 aa), CABTHER_RS16530 (WP_014099856.1, 575 aa)
- PilV, Type IV pilus minor pilin/pseudopilin PilV (COG4967): CABTHER_RS03430 (WP_041569062.1, 221 aa)
Not found in this genome: EpsS (COG6003), FimT (COG4970), GspC (COG3031), GspN (COG6001), GspS (COG6002), PulJ (COG4795), PilA (COG4969), PilW (COG4966), PilX (COG4726), PilY1 (COG3419), PilX2 (COG6006), PilY2 (COG6005)
